A KEGG organism pathway
Organism: Pyrococcus sp. ST04 (Prokaryotes > Archaea > Methanobacteriota > Pyrococcus)
The steps and any description are KEGG's general ones. This genome's genes are matched to them by orthology.

Reaction sequence 1
(1) L-Arginine => Agmatine. L-Arginine <=> Agmatine + CO2 (R00566, EC 4.1.1.19). Catalysed by arginine decarboxylase: Py04_1496.
(2) Agmatine => Putrescine. Agmatine + H2O <=> Putrescine + Urea (R01157, EC 3.5.3.11). Catalysed by agmatinase: Py04_0682, Py04_0182.
(3) New starting compound: S-Adenosyl-L-methionine => S-Adenosylmethioninamine. S-Adenosyl-L-methionine + H+ <=> S-Adenosylmethioninamine + CO2 (R00178, EC 4.1.1.50). Catalysed by S-adenosylmethionine decarboxylase: Py04_0215.
(4) S-Adenosylmethioninamine + Putrescine => Spermidine. S-Adenosylmethioninamine + Putrescine <=> 5'-Methylthioadenosine + Spermidine (R01920, EC 2.5.1.16). Catalysed by spermidine synthase: Py04_0280.

Further reactions
  (S)-1-Pyrroline-5-carboxylate <=> L-Proline. L-Proline + NADP+ <=> (S)-1-Pyrroline-5-carboxylate + NADPH + H+ (R01251, EC 1.5.1.2). Catalysed by pyrroline-5-carboxylate reductase: Py04_1600.
  (S)-1-Pyrroline-5-carboxylate <=> L-Proline. L-Proline + NAD+ <=> (S)-1-Pyrroline-5-carboxylate + NADH + H+ (R01248, EC 1.5.1.2). Catalysed by pyrroline-5-carboxylate reductase: Py04_1600.
  4-Guanidinobutanamide => 4-Guanidinobutanoate. 4-Guanidinobutanamide + H2O <=> 4-Guanidinobutanoate + Ammonia (R03180, EC 3.5.1.4). Catalysed by amidase: Py04_0779.
  N1-(3-Aminopropyl)agmatine => Urea + Spermidine. N1-(3-Aminopropyl)agmatine + H2O <=> Spermidine + Urea (R10347, EC 3.5.3.24). Catalysed by N1-aminopropylagmatine ureohydrolase: Py04_0182.
  L-1-Pyrroline-3-hydroxy-5-carboxylate => Hydroxyproline. Hydroxyproline + NAD+ <=> L-1-Pyrroline-3-hydroxy-5-carboxylate + NADH + H+ (R03291, EC 1.5.1.2). Catalysed by pyrroline-5-carboxylate reductase: Py04_1600.
  L-1-Pyrroline-3-hydroxy-5-carboxylate => Hydroxyproline. Hydroxyproline + NADP+ <=> L-1-Pyrroline-3-hydroxy-5-carboxylate + NADPH + H+ (R03293, EC 1.5.1.2). Catalysed by pyrroline-5-carboxylate reductase: Py04_1600.
  L-erythro-4-Hydroxyglutamate => (4R)-4-Hydroxy-2-oxoglutarate. L-erythro-4-Hydroxyglutamate + 2-Oxoglutarate <=> (4R)-4-Hydroxy-2-oxoglutarate + L-Glutamate (R05052, EC 2.6.1.1). Catalysed by aspartate aminotransferase: Py04_1613, Py04_0704.

This pathway is Arginine and proline metabolism - Pyrococcus sp. ST04.
KEGG pathway pys00330
Class: Metabolism > Amino acid metabolism

Modules complete in this genome
  Polyamine biosynthesis, arginine => agmatine => putrescine => spermidine (M00133)
